Organism: Mycoplasmopsis alligatoris A21JP2. Proteins placed by automatic annotation (unreviewed entries).

Sub-pathway: D-glyceraldehyde 3-phosphate and glycerone phosphate from D-glucose
Step 2 of 4: glucose-6-phosphate isomerase (EC 5.3.1.9). Genes: pgi (MALL_0214, D4XVS7)
  alpha-D-glucose 6-phosphate = beta-D-fructose 6-phosphate [RHEA:11816]
Step 3 of 4: 6-phosphofructokinase (EC 2.7.1.11). Genes: pfkA (MALL_0174, D4XV16)
  beta-D-fructose 6-phosphate + ATP = beta-D-fructose 1,6-bisphosphate + ADP + H(+) [RHEA:16109]

Sub-pathway: D-glyceraldehyde 3-phosphate from glycerone phosphate
Step 1 of 1: triose-phosphate isomerase (EC 5.3.1.1). Genes: tpiA (MALL_0609, D4XVH2)
  D-glyceraldehyde 3-phosphate = dihydroxyacetone phosphate [RHEA:18585]

Sub-pathway: pyruvate from D-glyceraldehyde 3-phosphate
Step 2 of 5: phosphoglycerate kinase (EC 2.7.2.3). Genes: pgk (MALL_0167, D4XV09)
  (2R)-3-phosphoglycerate + ATP = (2R)-3-phospho-glyceroyl phosphate + ADP [RHEA:14801]
Step 3 of 5: phosphoglycerate mutase (2,3-diphosphoglycerate-dependent) (EC 5.4.2.11); phosphoglycerate mutase (2,3-diphosphoglycerate-independent) (EC 5.4.2.12). Genes: gpmI (MALL_0487, D4XWE3)
  (2R)-2-phosphoglycerate = (2R)-3-phosphoglycerate [RHEA:15901]
Step 4 of 5: phosphopyruvate hydratase (EC 4.2.1.11). Genes: eno (MALL_0473, D4XWF7)
  (2R)-2-phosphoglycerate = phosphoenolpyruvate + H2O [RHEA:10164]
Step 5 of 5: pyruvate kinase (EC 2.7.1.40). Genes: pyk (MALL_0770, D4XV69)
  pyruvate + ATP = phosphoenolpyruvate + ADP + H(+) [RHEA:18157]

Pathway: glycolysis (carbohydrate degradation) in Mycoplasmopsis alligatoris A21JP2.
